Organism: Hydrogenibacillus N12, genome GCF_019645935.1 (Bacilli); 1 of 33 orthologous groups of one pathway present.

- Rpl7Ae, Ribosomal protein L7Ae (RNA K-turn-binding protein) (COG1358): K2M58_RS00590 (WP_066200421.1, 88 aa), K2M58_RS04070 (WP_220678395.1, 110 aa)
Not found in this genome: RPP1A (COG2058), RPL13 (COG4352), RPL14A (COG2163), RPL15A (COG1632), RPL18A (COG1727), RPL19A (COG2147), RPL20A (COG2157), RPL21A (COG2139), RPL24A (COG2075), RPL30E (COG1911), RPL31A (COG2097), Rpl32e (COG1717), RPL34A (COG2174), Rpl35A (COG2451), RPL43A (COG1997), RPL37A (COG2126), RPL39 (COG2167), RPL40A (COG1552), RPL42A (COG1631), RPS3A (COG1890), RPS4A (COG1471), RPS6A (COG2125), RPS8A (COG2007), RPS17A (COG1383), RPS19A (COG2238), RPS24A (COG2004), RPS25 (COG4901), RPS26B (COG4830), RPS27ae (COG1998), RPS27A (COG2051), RPS28A (COG2053), RPS30 (COG4919)

Pathway or system: Archaeal ribosomal proteins.
